Organism: Malus domestica
Source: MapMan bin assignment (PLAZA 5.0)

Component (2):
MD08G1004800, MD15G1004300

Component (2):
MD12G1074100, MD12G1074000

MapMan bin: RNA processing > RNA modification > thiolation > CTU1-URM1 pathway > CTU1-CTU2 tRNA thiouridylase complex
Identifier: 16.5.5.1.4
Parent bin: RNA processing > RNA modification > thiolation > CTU1-URM1 pathway
Child terms with annotated genes: RNA processing > RNA modification > thiolation > CTU1-URM1 pathway > CTU1-CTU2 tRNA thiouridylase complex > component CTU1 (2); RNA processing > RNA modification > thiolation > CTU1-URM1 pathway > CTU1-CTU2 tRNA thiouridylase complex > component CTU2 (2)
